Carbohydrate metabolism > starch metabolism
Musa acuminata, MapMan bin assignment (PLAZA 5.0)

Identifier: 3.2
Parent bin: Carbohydrate metabolism
Child terms with annotated genes: Carbohydrate metabolism > starch metabolism > granule initiation (7); Carbohydrate metabolism > starch metabolism > biosynthesis (29); Carbohydrate metabolism > starch metabolism > degradation (34)

Carbohydrate metabolism > starch metabolism > granule initiation (7):
Ma02_g13510, Ma04_g31810, Ma05_g05990, Ma07_g12040, Ma08_g20170, Ma09_g10570, Ma10_g20910

Carbohydrate metabolism > starch metabolism > biosynthesis (29):
Ma01_g00130, Ma01_g03500, Ma01_g05380, Ma01_g17750, Ma03_g03110, Ma03_g16630, Ma03_g22640, Ma04_g02930, Ma04_g04720, Ma04_g10170, Ma04_g10600, Ma04_g25840, Ma05_g00630, Ma05_g18650, Ma06_g09160, Ma06_g09170, Ma06_g15040, Ma06_g25390, Ma06_g25980, Ma06_g28940, Ma07_g10050, Ma08_g15070, Ma08_g28160, Ma09_g06650, Ma09_g13520,
Ma09_g14520, Ma09_g21400, Ma10_g24940, Ma11_g17040

Carbohydrate metabolism > starch metabolism > degradation (34):
Ma01_g08940, Ma02_g15910, Ma02_g23910, Ma03_g07140, Ma03_g08680, Ma03_g08740, Ma03_g15660, Ma03_g28390, Ma04_g00190, Ma04_g18390, Ma04_g21990, Ma04_g22000, Ma04_g22020, Ma04_g22540, Ma04_g32030, Ma04_g34170, Ma04_g39130, Ma05_g07800, Ma05_g08000, Ma05_g08040, Ma05_g09860, Ma05_g10310, Ma05_g26070, Ma06_g35790, Ma07_g20300,
Ma08_g04100, Ma08_g13120, Ma08_g15460, Ma09_g06790, Ma09_g07100, Ma09_g14380, Ma09_g15070, Ma10_g25440, Ma10_g30040
